Lysosome - Dermabacter hominis
KEGG pathway dhm04142
Organism: Dermabacter hominis (Prokaryotes > Bacteria > Actinomycetota > Dermabacter)
Genes are placed on KEGG's reference pathway by orthology. The organism may not use every step.
Class: Cellular Processes > Transport and catabolism

Genes:
CYJ49_004770: beta-N-acetylhexosaminidase [K12373; EC 3.2.1.52]
CYJ49_007195: family 20 glycosylhydrolase [K12373; EC 3.2.1.52]
CYJ49_006795: exo-alpha-sialidase [K01186; EC 3.2.1.18]
